Atrazine degradation - Couchioplanes caeruleus
KEGG pathway ccaz00791
Organism: Couchioplanes caeruleus (Prokaryotes > Bacteria > Actinomycetota > Couchioplanes)
The steps and any description are KEGG's general ones. This genome's genes are matched to them by orthology.
Class: Metabolism > Xenobiotics biodegradation and metabolism

[Reactions]
Urea => CO2. Urea + H2O <=> CO2 + 2 Ammonia (R00131, EC 3.5.1.5). Catalysed by urease subunit beta: ureB (COUCH_15535).
Urea => HCO3-. Urea + 2 H2O <=> HCO3- + 2 Ammonia (R13420, EC 3.5.1.5). Catalysed by urease subunit beta: ureB.
